Pathway: Chloroalkane and chloroalkene degradation - Pseudomonas tensinigenes
KEGG pathway ptz00625
Organism: Pseudomonas tensinigenes (Prokaryotes > Bacteria > other Gammaproteobacteria > Pseudomonas)
Derived from the reference map by orthology, which does not show that the pathway is active here.
Class: Metabolism > Xenobiotics biodegradation and metabolism

[Reactions]
Formaldehyde => Formate. Formaldehyde + NAD+ + H2O <=> Formate + NADH + H+ (R00604, EC 1.2.1.46). Catalysed by glutathione-independent formaldehyde dehydrogenase: fdhA (HU718_028055).
Chloroacetaldehyde => Chloroacetic acid. Chloroacetaldehyde + NAD+ + H2O <=> Chloroacetic acid + NADH + H+ (R05286, EC 1.2.1.3). Catalysed by aldehyde dehydrogenase (NAD+): HU718_015140, HU718_017755.
Chloroacetic acid => Glycolate. Chloroacetic acid + H2O <=> Glycolate + Hydrochloric acid (R05287, EC 3.8.1.2, 3.8.1.3). Catalysed by 2-haloacid dehalogenase: HU718_017750, HU718_020385; haloacetate dehalogenase: HU718_021030.
trans-3-Chloro-2-propene-1-ol => trans-3-Chloroallyl aldehyde. trans-3-Chloro-2-propene-1-ol + NAD+ <=> trans-3-Chloroallyl aldehyde + NADH + H+ (R05233, EC 1.1.1.1). Catalysed by S-(hydroxymethyl)glutathione dehydrogenase / alcohol dehydrogenase: HU718_006745; alcohol dehydrogenase: yiaY (HU718_007725).
trans-3-Chloroallyl aldehyde => trans-3-Chloroacrylic acid. trans-3-Chloroallyl aldehyde + H2O <=> trans-3-Chloroacrylic acid + 2 H+ (R05237, EC 1.2.1.3). Catalysed by aldehyde dehydrogenase (NAD+): HU718_015140, HU718_017755.
cis-3-Chloro-2-propene-1-ol => cis-3-Chloroallyl aldehyde. cis-3-Chloro-2-propene-1-ol + NAD+ <=> cis-3-Chloroallyl aldehyde + NADH + H+ (R05234, EC 1.1.1.1). Catalysed by S-(hydroxymethyl)glutathione dehydrogenase / alcohol dehydrogenase: HU718_006745; alcohol dehydrogenase: yiaY.
cis-3-Chloroallyl aldehyde => cis-3-Chloroacrylic acid. cis-3-Chloroallyl aldehyde + H2O <=> cis-3-Chloroacrylic acid + 2 H+ (R05238, EC 1.2.1.3). Catalysed by aldehyde dehydrogenase (NAD+): HU718_015140, HU718_017755.
